Organism: Novosphingobium marinum. Proteins placed by automatic annotation (unreviewed entries).

Sub-pathway: pyridoxal 5'-phosphate from pyridoxine 5'-phosphate
Step 1 of 1: pyridoxal 5'-phosphate synthase (EC 1.4.3.5). Genes: pdxH (FHS75_002033, A0A7Z0BU07)
  pyridoxine 5'-phosphate + O2 = pyridoxal 5'-phosphate + H2O2 [RHEA:15149]
  pyridoxamine 5'-phosphate + O2 + H2O = pyridoxal 5'-phosphate + H2O2 + NH4(+) [RHEA:15817]

Pathway: pyridoxal 5'-phosphate salvage (cofactor metabolism) in Novosphingobium marinum.
